Clusters of the STRING functional association network
Organism: Neurospora crassa OR74A
Each line gives the genes, then the name.

NCU08112, NCU03049, NCU00865, NCU08062, NCU02894 -> Pyridine nucleotide-disulphide oxidoreductase, and Cytochrome P450, E-class, group IV
NCU04084, NCU04468, NCU02328, NCU05855, NCU00721 -> O-methyltransferase domain, and Amino acid permease/ SLC12A domain
NCU00240, NCU06866, NCU09025, NCU00660, NCU00262, NCU03768 -> Mixed, incl. glutamyl-tRNA(Gln) amidotransferase complex, and Asparagine-tRNA ligase
NCU11307, NCU04108, NCU00023, NCU08750, NCU00829 -> Copper ion import, and Berberine/berberine-like
NCU10276, NCU10675, aap-2, qa-2, qa-x, qa-3, qa-y, qa-1s, qa-1f, inl, NCU08856, NCU04298, NCU01231, NCU04358, NCU04397, NCU09972, NCU09537, tah-2, NCU06043, NCU04798, NCU06348, NCU05730, NCU09617, NCU07175 -> Mixed, incl. Quinate metabolic process, and Amino acid/polyamine transporter I
qa-2, qa-x, qa-3, qa-y, qa-1s, qa-1f, inl, NCU08856, NCU04298, NCU04358, NCU04397, NCU06348, NCU05730, NCU09617, NCU07175 -> Quinate metabolic process, and Shikimate kinase activity
qa-2, qa-3, qa-y, qa-1s, qa-1f, NCU04298 -> Quinate metabolism
NCU04358, NCU04397, NCU05730, NCU09617, NCU07175 -> 3-phosphoshikimate 1-carboxyvinyltransferase activity, and UMP kinase activity
NCU10675, aap-2, NCU01231, tah-2, NCU06043 -> Monocarboxylic acid transport, and Amino acid permease
NCU04039, NCU09519, NCU04959, NCU08167, NCU06063, NCU06062, NCU06132, gh47-5, NCU05257, NCU07269, NCU07675, NCU00796, NCU00789, NCU08356, NCU08355, NCU02904, rib-3, NCU01240, tah-4, NCU00689 -> Mixed, incl. Siderophore metabolic process, and Homeobox KN domain
NCU09519, NCU04959, NCU08167, NCU06063, NCU06062, NCU06132, gh47-5, NCU05257, NCU07269, NCU00796, NCU00789, NCU00689 -> Mixed, incl. Siderophore metabolic process, and Homeobox KN domain
NCU08167, NCU06063, NCU06062, NCU06132, NCU05257 -> Siderophore metabolic process, and Homeobox KN domain
NCU04039, NCU08356, NCU08355, NCU02904, rib-3, NCU01240 -> Mixed, incl. GTP cyclohydrolase II, and Methyltransferase domain 25
NCU11282, NCU11367, NCU10400, NCU06811, NCU03381, NCU05098, NCU04580, NCU09192, NCU09692, NCU06700, NCU01141, NCU04289, NCU04144, PSD1, NCU01058, PSD2, NCU03880, NCU03991, NCU00168, atg15, NCU04429, NCU03955, NCU07741, NCU07576, NCU05985, NCU09643, NCU09024, NCU07541, NCU04938, NCU02416, NCU02381, NCU02302, chol-2, NCU01279, NCU03825, NCU06342, NCU07904, NCU06331, chol-1, NCU06194, NCU02755, NCU03137, NCU03325, NCU01993, NCU02726, NCU02665, NCU02922, NCU00135, NCU00035, NCU05941, NCU10237, NCU08948, NCU03862, NCU01371, NCU03176, NCU03223 -> Glycerophospholipid metabolism, and Neutral lipid metabolic process
NCU11282, NCU10400, NCU06811, NCU05098, NCU04580, NCU09192, NCU01141, NCU04289, PSD1, PSD2, NCU03880, NCU00168, NCU04429, NCU03955, NCU07741, NCU07576, NCU05985, NCU09643, NCU09024, NCU07541, NCU04938, NCU02381, NCU02302, chol-2, NCU06342, NCU07904, chol-1, NCU06194, NCU01993, NCU02726, NCU02922, NCU00135, NCU10237, NCU01371, NCU03176, NCU03223 -> Glycerophospholipid metabolism
NCU10400, NCU06811, NCU05098, NCU04289, PSD1, PSD2, NCU03880, NCU03955, NCU09024, NCU04938, NCU02381, NCU02302, chol-2, NCU06342, chol-1, NCU01993, NCU02726, NCU03176, NCU03223 -> Phosphatidylethanolamine biosynthetic process, and Phosphatidylcholine biosynthetic process
NCU05098, PSD1, PSD2, NCU03955, NCU02381, chol-2, NCU06342, chol-1, NCU01993, NCU03223 -> Phospholipid metabolism, and Choline/ethanolamine phosphotransferase
PSD1, chol-2, chol-1, NCU01993, NCU03223 -> Phospholipid methyltransferase, and Choline/ethanolamine phosphotransferase
NCU06721, NCU04174, NCU03816, guf1, NCU02044 -> RF-1 domain, and protein-(glutamine-N5) methyltransferase activity
NCU06811, NCU04289, NCU03880, NCU02726, NCU03176 -> CDP-choline pathway, and CTP:phosphocholine cytidylyltransferase domain
NCU11282, NCU04580, NCU09192, NCU01141, NCU00168, NCU04429, NCU07741, NCU07576, NCU05985, NCU09643, NCU07541, NCU07904, NCU06194, NCU02922, NCU00135, NCU10237, NCU01371 -> Mixed, incl. Phosphate acyltransferases, and Cardiolipin biosynthetic process
NCU04580, NCU00168, NCU05985, NCU06194, NCU02922 -> 1-acylglycerol-3-phosphate O-acyltransferase activity, and glycerol-3-phosphate O-acyltransferase activity
NCU09192, NCU01141, NCU04429, NCU07576, NCU09643, NCU00135 -> Synthesis of PG, and CDP-alcohol phosphatidyltransferase
NCU11367, NCU03381, NCU06700, NCU04144, NCU03991, atg15, NCU02416, NCU01279, NCU03825, NCU06331, NCU02755, NCU03137, NCU03325, NCU02665, NCU00035, NCU05941, NCU08948, NCU03862 -> Glycerolipid metabolism, and Depolymerisation of the Nuclear Lamina
NCU06700, atg15, NCU02416, NCU03825, NCU06331, NCU03137, NCU03325, NCU02665, NCU00035, NCU05941, NCU08948, NCU03862 -> Depolymerisation of the Nuclear Lamina, and Glycerolipid metabolism
atg15, NCU02416, NCU03325, NCU02665, NCU00035, NCU05941 -> Mixed, incl. Triglyceride biosynthetic process, and Sterol O-acyltransferase activity
NCU01454, NCU10311, NCU03173, NCU02924, cut-1 -> Synthesis of CL, and PB1 domain
NCU09163, NCU05454, lpl, pho-4, nuc-2, preg, NCU01747, NCU01745, pho-2, NCU04201, NCU03950, pho-5, NCU01540, NCU03883, NCU03386, div-4, NCU10038, NCU09635, NCU09542, NCU05903, NCU09799, NCU04113, nte1, NCU08517, NCU08110, NCU00742, NCU02002, NCU08052, NCU02927, NCU01701 -> Mixed, incl. SPX domain, and Glycerophospholipid catabolism
NCU09163, NCU05454, lpl, pho-4, nuc-2, preg, NCU01747, NCU01745, NCU04201, NCU03950, pho-5, NCU01540, NCU03883, NCU03386, div-4, NCU10038, NCU09635, nte1, NCU08517, NCU08110, NCU00742, NCU08052, NCU02927, NCU01701 -> Mixed, incl. SPX domain, and Glycerophospholipid catabolism
NCU09163, NCU05454, lpl, NCU01747, NCU10038, NCU09635, nte1, NCU08517, NCU00742, NCU08052, NCU02927, NCU01701 -> Mixed, incl. Glycerophospholipid catabolism, and D-ribulokinase activity
NCU05454, NCU08517, NCU00742, NCU08052, NCU01701 -> D-ribulokinase activity, and glycerol-3-phosphate dehydrogenase complex
pho-4, nuc-2, preg, NCU01745, NCU04201, NCU03950, pho-5, NCU01540, NCU03883, NCU03386, div-4, NCU08110 -> SPX domain, and Symport
pho-4, NCU01745, NCU03950, pho-5, NCU01540, NCU03883, NCU08110 -> Polyphosphate metabolic process, and Symport
NCU06719, NCU04307, NCU09818, NCU17251, NCU04246 -> PRELI-like family, and Uptake of dietary cobalamins into enterocytes
NCU10359, NCU11109, NCU02969, NCU03504, NCU08927, NCU06697, NCU01116, NCU06761, NCU00447, NCU00008, NCU06465, NCU06430, gsl-3, NCU08578, NCU06870, NCU09759, NCU07804, NCU07798, NCU07797, NCU02233, NCU02336, NCU02282, NCU04721, NCU05237, NCU07963, NCU06337, NCU06310, NCU03243, NCU02468, NCU00983, NCU00671, epp-1, NCU07937 -> Sphingolipid biosynthetic process, and Sphingolipid metabolism
NCU10359, NCU11109, NCU02969, NCU03504, NCU08927, NCU06697, NCU01116, NCU06761, NCU00447, NCU00008, NCU06465, gsl-3, NCU08578, NCU06870, NCU09759, NCU07804, NCU07798, NCU07797, NCU02233, NCU04721, NCU07963, NCU06337, NCU06310, NCU03243, NCU02468, NCU00671, epp-1, NCU07937 -> Sphingolipid metabolism, and 3-keto-sphinganine metabolic process
NCU10359, NCU11109, NCU02969, NCU03504, NCU08927, NCU01116, NCU06761, NCU00447, NCU00008, NCU06465, gsl-3, NCU08578, NCU06870, NCU07804, NCU07798, NCU07797, NCU04721, NCU07963, NCU06337, NCU03243, NCU02468, NCU07937 -> Sphingolipid metabolism, and 3-keto-sphinganine metabolic process
NCU10359, NCU11109, NCU02969, NCU03504, NCU08927, NCU01116, NCU06761, NCU00447, NCU00008, NCU06465, gsl-3, NCU06870, NCU04721, NCU06337, NCU03243, NCU02468, NCU07937 -> Sphingolipid metabolism
NCU10359, NCU02969, NCU03504, NCU08927, NCU01116, NCU06761, NCU00008, NCU06465, NCU04721, NCU03243, NCU02468, NCU07937 -> Sphingolipid metabolism
NCU02969, NCU00008, NCU06465, NCU04721, NCU02468 -> TRAM1-like protein, and N-acylsphingosine amidohydrolase activity
